Clusters of the STRING functional association network
Organism: Vibrio harveyi

Mixed, incl. DNA restriction-modification system, and HsdM N-terminal domain: AMF98736.1, AMF98737.1, AMF98738.1, AMF98739.1, AMF98740.1, AMF98741.1, AMF98742.1, AMF98743.1, AMG00275.1, AMG00276.1, AMG00277.1, AMG00279.1, AMG00280.1, AMG00282.1, AL538_23850, AMG00714.1, AMG00759.1
Mixed, incl. DNA restriction-modification system, and HsdM N-terminal domain: AMF98736.1, AMF98737.1, AMF98738.1, AMF98739.1, AMF98740.1, AMF98741.1, AMG00275.1, AMG00276.1, AMG00277.1, AL538_23850, AMG00714.1, AMG00759.1
DNA restriction-modification system, and HsdM N-terminal domain: AMF98739.1, AMF98740.1, AMF98741.1, AMG00275.1, AMG00276.1, AMG00277.1
Mixed, incl. Prophage CP4-57 regulatory protein (AlpA), and DNA methylation on adenine: AMF97807.1, AMF97817.1, AMF99427.1, AMF98502.1, AMF98503.1, AMF98504.1, AMF98505.1, BrxC, AMF98507.1, AMF98508.1, PglZ, intA
Mixed, incl. Rescue of stalled ribosome, and Protein peptidyl-prolyl isomerization: AMF98504.1, AMF98505.1, BrxC, AMF98507.1, PglZ
HNH nucleases, and DNA-templated transcription, elongation: AMF96657.1, AMF96680.1, AMF96681.1, AMF96682.1, AMF99836.1
Mixed, incl. Defense response to virus, and Toxin-antitoxin complex: AMF96273.1, CasA, CasB, Cas7e, Cas5e, Cas6e, AMF96278.1, AMF96279.1, AMF96643.1, AMF96644.1, AMF96645.1, AMF96674.1, AMF96675.1, AMF96676.1, AMF96677.1, AMF96733.1, AMF96734.1, AMF96735.1, AMF96736.1, AMF96737.1, AMF96738.1, AMF99711.1
Mixed, incl. Defense response to virus, and Toxin-antitoxin complex: AMF96273.1, CasA, CasB, Cas7e, Cas5e, Cas6e, AMF96278.1, AMF96279.1, AMF96643.1, AMF96644.1, AMF96645.1, AMF96674.1, AMF96675.1, AMF96676.1, AMF96677.1, AMF99711.1
Defense response to virus, and Ribonuclease toxin, BrnT, of type II toxin-antitoxin system: AMF96273.1, CasA, CasB, Cas7e, Cas5e, Cas6e, AMF96278.1, AMF96279.1, AMF96643.1, AMF96644.1, AMF96645.1
CRISPR-cas system, and Maintenance of DNA repeat elements: AMF96273.1, CasA, CasB, Cas7e, Cas5e
Toxin-antitoxin complex, and Antitoxin Phd_YefM, type II toxin-antitoxin system: AMF96674.1, AMF96675.1, AMF96676.1, AMF96677.1, AMF99711.1
Mostly uncharacterized, incl. methyl-CpG binding: AMF96733.1, AMF96734.1, AMF96735.1, AMF96736.1, AMF96737.1, AMF96738.1
Mixed, incl. Resolvase, N terminal domain, and Pfam phage integrase family: AMF97052.1, AMF97053.1, AL538_08320, AMF97724.1, AMF97725.1, AMF98561.1, AMF99256.1, AMF99257.1, AMF99820.1, AMG01401.1, AMG01402.1, AMG00065.1, AMG00066.1, AMG00067.1, AMG00068.1, AMG00221.1, AMG00222.1, AMG00226.1, AMG00925.1, AL538_25560, AMG01028.1, AMG01029.1
Mixed, incl. Resolvase, N terminal domain, and Pfam phage integrase family: AL538_08320, AMF97724.1, AMF97725.1, AMG01401.1, AMG01402.1, AMG00065.1, AMG00066.1, AMG00067.1, AMG00068.1, AMG00221.1, AMG00222.1, AMG00226.1
Mixed, incl. Pfam phage integrase family: AMG01402.1, AMG00065.1, AMG00066.1, AMG00067.1, AMG00068.1
Resolvase, N terminal domain, and Toxin-antitoxin complex: AL538_08320, AMF97724.1, AMF97725.1, AMG00221.1, AMG00222.1
Mixed, incl. Tail specific protease, and Resolvase, N terminal domain: AMF99256.1, AMF99257.1, AL538_25560, AMG01028.1, AMG01029.1
Mixed, incl. Helix-turn-helix XRE-family like proteins, and Protein complex oligomerization: AMF99382.1, AMF97045.1, AMF97046.1, AMF97047.1, AMF97048.1, AMF97049.1, AMF97050.1, AMF97051.1, AMF99184.1, AMF99185.1, AMG00309.1, AMG00718.1
Mostly uncharacterized, incl. Protein complex oligomerization: AMF99382.1, AMF97045.1, AMF97046.1, AMF97047.1, AMF97048.1, AMF97049.1
Mixed, incl. Low molecular weight phosphatase family, and MraW methylase family: AMF99378.1, truA, mraW, AMF99508.1, AMG01403.1, AMG01191.1, arsB, AMG01193.1
Mixed, incl. Protein of unknown function DUF2850, and Negative regulation of cellular component organization: AMG01391.1, AMF99783.1, AMG01293.1, AMG01294.1, AMG01295.1, AMG01296.1
Mixed, incl. Hexapeptide transferase, conserved site, and NUDIX domain: AMF96756.1, AMF96757.1, AMF96758.1, AMF96759.1, AMF97350.1, AMF97351.1, rimI, AMF97356.1, mutT, AMF99865.1, AMF99889.1, AMF99904.1, AMF99906.1, yhfA, AMG00136.1, AMG00137.1, AMG00138.1, AMG00943.1, AMG00944.1
Mixed, incl. Hexapeptide transferase, conserved site, and NUDIX domain: AMF96756.1, AMF96757.1, AMF96758.1, AMF96759.1, mutT, AMF99865.1, AMF99904.1, AMF99906.1, yhfA, AMG00136.1, AMG00137.1, AMG00138.1
Mixed, incl. Hexapeptide transferase, conserved site, and NUDIX domain: mutT, AMF99865.1, AMF99904.1, yhfA, AMG00136.1, AMG00137.1, AMG00138.1
Mixed, incl. Peptidyl-alanine modification, and Deoxyribonuclease, TatD-related, conserved site: AMF97350.1, AMF97351.1, rimI, AMF97356.1, AMF99889.1, AMG00943.1, AMG00944.1
Mostly uncharacterized, incl. NYN domain, and Restriction endonuclease: AMF96724.1, AMF96725.1, AMF96726.1, AMF96727.1, AMF96728.1, AMF99364.1, AMF96729.1, AMF96730.1, AMF96731.1, AMF98361.1, yaaA, AMF99507.1, AMF99964.1, AMF99965.1, AMF99966.1
Mixed, incl. NYN domain, and Restriction endonuclease: AMF96724.1, AMF96725.1, AMF96726.1, AMF96727.1, AMF96728.1
Mixed, incl. DNA secondary structure binding, and Helix-turn-helix XRE-family like proteins: AMF98361.1, yaaA, AMF99507.1, AMF99964.1, AMF99965.1, AMF99966.1
Mixed, incl. Small Multidrug Resistance protein, and Pore complex: AMF96659.1, AMF96660.1, AMF96661.1, AMF96662.1, AMF96663.1, AMF96664.1, AMF97026.1, AMF97027.1, AMF97028.1, AMF97029.1, AMF97030.1, AMF97031.1, AMF97769.1, AMF97771.1, mdtJ, AMF97997.1, AMF97998.1, AMF98876.1, AMF98877.1, AMF99152.1, AMF99260.1, AMF99261.1, AMF99262.1, AMF99753.1, AMF99754.1, AMF99755.1, ygiW, AMG00692.1, AMG00811.1, AMG00812.1, AMG00814.1, AMG00819.1, AMG00820.1
Mostly uncharacterized, incl. Cellulose binding, and Solitary outer membrane autotransporter beta-barrel domain: AMF96659.1, AMF96660.1, AMF96661.1, AMF96662.1, AMF96663.1, AMF96664.1, AMF97026.1, AMF97027.1, AMF97028.1, AMF97029.1, AMF97030.1, AMF97031.1, AMF97769.1, AMF97771.1, AMF98876.1, AMF98877.1, AMF99152.1, ygiW, AMG00811.1, AMG00812.1, AMG00814.1, AMG00819.1, AMG00820.1
Mixed, incl. Cellulose binding, and Solitary outer membrane autotransporter beta-barrel domain: AMF96659.1, AMF96660.1, AMF96661.1, AMF96662.1, AMF96663.1, AMF96664.1, AMF97769.1, AMF97771.1, AMF98876.1, AMF98877.1, AMF99152.1, ygiW, AMG00811.1, AMG00812.1, AMG00814.1, AMG00819.1, AMG00820.1
Mixed, incl. Cellulose binding, and Regulation of growth: AMF96659.1, AMF96660.1, AMF96661.1, AMF96662.1, AMF96663.1, AMF96664.1, AMF97769.1, AMF97771.1, AMF99152.1, ygiW, AMG00819.1, AMG00820.1
Mixed, incl. Cellulose binding, and CNNM, transmembrane domain: AMF96662.1, AMF97769.1, AMF97771.1, AMF99152.1, ygiW, AMG00819.1
